Clusters of the STRING functional association network
Organism: Faecalibacterium duncaniae

Mixed, incl. Peptidoglycan biosynthesis, and Cell cycle: EEU98301.1, EEU98302.1, EEU97916.1, EEU97694.1, EEU97695.1, alr, EEU97698.1, murE, EEU97709.1, murG, EEU97712.1, EEU97713.1, murF, EEU97715.1, EEU97772.1, ddl, EEU97342.1, murC, EEU97423.1, EEU97430.1, EEU97092.1, EEU97062.1, EEU96960.1, maf, EEU96963.1, EEU96964.1, mreC, mreD, EEU96967.1, EEU96918.1, murD, EEU96691.1, EEU96522.1, EEU96235.1, lgt, EEU96195.1, EEU96196.1, murB, EEU96029.1, EEU96030.1, sepF, EEU95644.1, EEU95541.1, EEU95427.1, EEU95200.1, ftsZ, EEU95209.1, murAA, ftsW, EEU95214.1, murA
Peptidoglycan biosynthesis, and Cell cycle protein: EEU98301.1, EEU98302.1, EEU97916.1, EEU97694.1, EEU97695.1, alr, EEU97698.1, murE, EEU97709.1, murG, EEU97712.1, EEU97713.1, murF, EEU97715.1, EEU97772.1, ddl, EEU97342.1, murC, EEU97423.1, EEU97430.1, EEU97092.1, EEU97062.1, EEU96967.1, EEU96918.1, murD, EEU96691.1, EEU96522.1, EEU96235.1, lgt, EEU96195.1, EEU96196.1, murB, EEU96029.1, EEU96030.1, sepF, EEU95644.1, EEU95427.1, EEU95200.1, ftsZ, EEU95209.1, murAA, ftsW, EEU95214.1, murA
Peptidoglycan biosynthesis, and Cell cycle protein: EEU98301.1, EEU98302.1, EEU97916.1, murE, EEU97709.1, murG, EEU97712.1, EEU97713.1, murF, EEU97715.1, EEU97772.1, ddl, EEU97342.1, murC, EEU97423.1, EEU97430.1, EEU97092.1, EEU97062.1, EEU96967.1, EEU96918.1, murD, EEU96691.1, EEU96522.1, EEU96235.1, murB, EEU96029.1, EEU96030.1, sepF, EEU95644.1, EEU95427.1, EEU95200.1, ftsZ, EEU95209.1, murAA, ftsW, EEU95214.1, murA
Peptidoglycan biosynthesis, and Cell cycle protein: murE, EEU97709.1, murG, EEU97712.1, EEU97713.1, murF, EEU97715.1, ddl, murC, EEU97423.1, EEU97430.1, EEU97092.1, EEU97062.1, EEU96967.1, EEU96918.1, murD, EEU96522.1, EEU96235.1, murB, EEU96029.1, EEU96030.1, sepF, EEU95644.1, ftsZ, EEU95209.1, murAA, ftsW, EEU95214.1, murA
Peptidoglycan biosynthesis: murE, murG, EEU97712.1, EEU97713.1, murF, EEU97715.1, ddl, murC, EEU97423.1, EEU97430.1, EEU97092.1, EEU96967.1, EEU96918.1, murD, EEU96522.1, murB, EEU95209.1, murAA, ftsW, EEU95214.1, murA
Peptidoglycan synthesis, and Glycosyl transferase family 4: murE, murG, EEU97712.1, EEU97713.1, murF, EEU97715.1, ddl, murC, EEU97092.1, murD, murB, murA
rRNA-binding: rpsK, rpsM, rpsH, rplN, rpsQ, rplP, rpsC, rpsS, rplB, rplD
Mur ligase, central: murE, murG, murF, murC, murD
Penicillin-binding protein, dimerisation domain superfamily, and Cell cycle protein: EEU97430.1, EEU96967.1, EEU96918.1, ftsW, EEU95214.1
Reproductive process, and Transglycosylase: EEU96235.1, EEU96029.1, EEU96030.1, sepF, ftsZ
Carboxypeptidase, and Beta-lactamase activity: EEU97916.1, EEU97772.1, EEU97342.1, EEU96691.1, EEU95427.1, EEU95200.1
Mixed, incl. Cell shape determining protein MreB, and Cell shape: EEU96960.1, EEU96963.1, EEU96964.1, mreC, mreD
Mixed, incl. PDZ domain, and ABC transporter, lipoprotein release, LolD-like: ftsE, EEU97012.1, EEU97013.1, EEU97014.1, EEU97015.1
Mixed, incl. Phosphodiesterase MJ0936/Vps29, and Inosine triphosphate pyrophosphatase-like: EEU98299.1, EEU97334.1, murI, EEU97337.1, EEU97339.1, EEU97340.1, rdgB
Mixed, incl. Nicotinate and nicotinamide metabolism, and Pyrimidine metabolism: EEU98334.1, EEU98335.1, xhlB, EEU98215.1, EEU98216.1, EEU98217.1, EEU98218.1, EEU98219.1, EEU98055.1, EEU98056.1, EEU98057.1, EEU98058.1, EEU98059.1, deoC, EEU97797.1, EEU97598.1, EEU97599.1, EEU97264.1, trkA, pdp, EEU97267.1, EEU97268.1, EEU97269.1, EEU97270.1, EEU97271.1, EEU97272.1, cdd, EEU97274.1, nadE, deoB, upp, cobB-2, EEU96923.1, EEU96727.1, pncB, EEU96767.1, EEU96768.1, EEU96769.1, lon, EEU96774.1, hslO, EEU96776.1, EEU96781.1, nadD, EEU96783.1, cinA, EEU96675.1, EEU96655.1, EEU96559.1, EEU96561.1, EEU96107.1, EEU96093.1, udk, EEU95666.1, EEU95373.1
Mixed, incl. Pyridine nucleotide metabolic process, and NUDIX hydrolase domain: EEU98334.1, EEU98335.1, xhlB, EEU98215.1, EEU98216.1, EEU98217.1, EEU98218.1, EEU98219.1, EEU97797.1, EEU97598.1, EEU97599.1, nadE, cobB-2, EEU96923.1, EEU96727.1, pncB, EEU96767.1, EEU96768.1, EEU96769.1, lon, EEU96774.1, hslO, EEU96776.1, EEU96781.1, nadD, EEU96783.1, cinA, EEU96675.1, EEU96107.1, EEU96093.1, EEU95666.1
Mixed, incl. Pyridine nucleotide biosynthetic process, and NUDIX domain: EEU98334.1, EEU98335.1, xhlB, EEU97797.1, EEU97598.1, EEU97599.1, nadE, cobB-2, EEU96923.1, EEU96727.1, pncB, EEU96767.1, EEU96768.1, EEU96769.1, lon, EEU96774.1, hslO, EEU96776.1, EEU96781.1, nadD, EEU96783.1, cinA, EEU96675.1, EEU96107.1, EEU96093.1, EEU95666.1
Mixed, incl. Pyridine nucleotide biosynthetic process, and NUDIX domain: EEU97797.1, nadE, cobB-2, EEU96923.1, EEU96727.1, pncB, EEU96767.1, EEU96768.1, EEU96769.1, lon, EEU96774.1, hslO, EEU96776.1, EEU96781.1, nadD, EEU96783.1, cinA, EEU96675.1, EEU96107.1, EEU96093.1, EEU95666.1
Pyridine nucleotide biosynthetic process, and NUDIX domain: EEU97797.1, nadE, cobB-2, EEU96923.1, EEU96727.1, pncB, EEU96781.1, nadD, EEU96783.1, cinA, EEU96675.1, EEU96107.1, EEU96093.1, EEU95666.1
Pyridine nucleotide biosynthetic process, and NAD+ binding: nadE, cobB-2, EEU96923.1, pncB, cinA, EEU96675.1, EEU96107.1, EEU96093.1
Mixed, incl. 5-nucleotidase activity, and Lon protease: EEU96767.1, EEU96768.1, EEU96769.1, lon, EEU96774.1, hslO, EEU96776.1
Mixed, incl. Zinc/iron permease, and Glycosyl hydrolases family 25: EEU98334.1, EEU98335.1, xhlB, EEU97598.1, EEU97599.1
Mixed, incl. NUDIX domain, and PLD-like domain: EEU98215.1, EEU98216.1, EEU98217.1, EEU98218.1, EEU98219.1
Mixed, incl. Large ribosomal subunit, and KOW (Kyprides, Ouzounis, Woese) motif.: secY, rplO, rpmD, rplR, rplF, rplE, rplX
Mixed, incl. Potassium ion transmembrane transport, and Cellular metabolic compound salvage: EEU98055.1, EEU98056.1, EEU98057.1, EEU98058.1, EEU98059.1, deoC, EEU97264.1, trkA, pdp, EEU97267.1, EEU97268.1, EEU97269.1, EEU97270.1, EEU97271.1, EEU97272.1, cdd, EEU97274.1, deoB, upp, EEU96655.1, EEU96559.1, EEU96561.1, udk, EEU95373.1
Mixed, incl. Cellular metabolic compound salvage, and Pyrimidine nucleoside metabolic process: deoC, pdp, EEU97267.1, EEU97268.1, EEU97269.1, EEU97270.1, EEU97271.1, EEU97272.1, cdd, EEU97274.1, deoB, upp, EEU96559.1, EEU96561.1, udk, EEU95373.1
Pyrimidine nucleoside metabolic process, and Deoxyribonucleotide catabolic process: deoC, pdp, cdd, deoB, EEU95373.1
ABC transporter, permease, and ABC transporter: EEU97267.1, EEU97268.1, EEU97269.1, EEU97270.1, EEU97272.1
Potassium ion transmembrane transport: EEU98057.1, EEU98059.1, EEU97264.1, trkA, EEU96655.1
Mixed, incl. Pentapeptide repeat, and G5 domain: EEU97668.1, EEU97669.1, EEU97670.1, EEU97671.1, EEU97672.1, EEU96987.1, EEU96988.1, EEU96989.1, EEU96990.1, EEU96991.1, EEU96806.1, EEU96807.1, EEU96197.1, EEU96198.1
Mixed, incl. G5 domain, and Porin activity: EEU97668.1, EEU97669.1, EEU97670.1, EEU97671.1, EEU97672.1
Mixed, incl. Pentapeptide repeat, and aminoacyl-tRNA hydrolase activity: EEU96987.1, EEU96988.1, EEU96989.1, EEU96990.1, EEU96991.1
Mostly uncharacterized, incl. Major facilitator superfamily, and PAS fold-4: EEU97499.1, EEU97501.1, EEU97502.1, EEU97066.1, EEU97067.1, EEU96610.1, EEU96611.1, EEU96612.1, EEU96352.1, EEU95705.1, EEU95806.1, trpS, EEU95475.1, EEU95477.1, EEU95479.1, EEU95480.1, hisS
Mixed, incl. Major facilitator superfamily, and PAS fold-4: EEU97499.1, EEU97501.1, EEU97502.1, EEU97066.1, EEU97067.1, EEU95705.1, EEU95475.1, EEU95477.1, EEU95479.1, EEU95480.1, hisS
Major facilitator superfamily, and NusG domain II: EEU95475.1, EEU95477.1, EEU95479.1, EEU95480.1, hisS
Mixed, incl. EamA domain, and Cation/H+ exchanger: EEU96610.1, EEU96611.1, EEU96612.1, EEU96352.1, EEU95806.1, trpS
Mixed, incl. Queuosine biosynthesis, and Holliday junction helicase complex: EEU96054.1, queA, tgt, EEU96058.1, EEU96059.1, EEU95526.1, EEU95527.1, EEU95532.1, ruvB, ruvA, ruvC, EEU95536.1, EEU95537.1, EEU95538.1, EEU95539.1, EEU95540.1, EEU95326.1, queH, trmFO
Mixed, incl. Holliday junction helicase complex, and Vicinal oxygen chelate (VOC) domain: EEU95526.1, EEU95527.1, EEU95532.1, ruvB, ruvA, ruvC, EEU95536.1, EEU95537.1, EEU95538.1, EEU95539.1, EEU95540.1
Holliday junction helicase complex, and S-adenosylmethionine-dependent methyltransferase: EEU95532.1, ruvB, ruvA, ruvC, EEU95536.1
Queuosine biosynthesis, and MnmG, N-terminal domain: EEU96054.1, queA, tgt, EEU96058.1, EEU96059.1, trmFO
